Lyases: phosphorus-oxygen lyases (EC 4.6) in the metabolic network rhea_VIBCH of Vibrio cholerae serotype O1 (strain ATCC 39315 / El Tor Inaba N16961)

- cyclic pyranopterin monophosphate synthase: (8S)-3',8-cyclo-7,8-dihydroguanosine 5'-triphosphate <=> cyclic pyranopterin phosphate + diphosphate [generic compartment 1]. Genes: VC_1026. EC 4.6.1.17
- 2-C-methyl-D-erythritol 2,4-cyclodiphosphate synthase: CMP + 2-C-methyl-D-erythritol 2,4-cyclic diphosphate <=> 4-CDP-2-C-methyl-D-erythritol 2-phosphate [generic compartment 1]. Genes: VC_0529. EC 4.6.1.12
